L-histidine biosynthesis in Neoroseomonas marina

Class: Amino-acid biosynthesis. Proteins placed by automatic annotation (unreviewed entries).

Sub-pathway: L-histidine from 5-phospho-alpha-D-ribose 1-diphosphate
Step 1 of 9: ATP phosphoribosyltransferase (EC 2.4.2.17). Genes: hisG (GWK16_11245, A0A848EEF2)
  1-(5-phospho-beta-D-ribosyl)-ATP + diphosphate = 5-phospho-alpha-D-ribose 1-diphosphate + ATP [RHEA:18473]
Step 2 of 9: phosphoribosyl-ATP diphosphatase (EC 3.6.1.31). Genes: hisE (GWK16_06950, A0A848E938)
  1-(5-phospho-beta-D-ribosyl)-ATP + H2O = 1-(5-phospho-beta-D-ribosyl)-5'-AMP + diphosphate + H(+) [RHEA:22828]
Step 3 of 9: phosphoribosyl-AMP cyclohydrolase (EC 3.5.4.19); phosphoribosyl-ATP diphosphatase (EC 3.6.1.31). Genes: hisI (GWK16_13715, A0A848EE87)
  1-(5-phospho-beta-D-ribosyl)-5'-AMP + H2O = 1-(5-phospho-beta-D-ribosyl)-5-[(5-phospho-beta-D-ribosylamino)methylideneamino]imidazole-4-carboxamide [RHEA:20049]
  1-(5-phospho-beta-D-ribosyl)-ATP + H2O = 1-(5-phospho-beta-D-ribosyl)-5'-AMP + diphosphate + H(+) [RHEA:22828]
Step 4 of 9: 1-(5-phosphoribosyl)-5-[(5-phosphoribosylamino)methylideneamino]imidazole-4-carboxamide isomerase (EC 5.3.1.16). Genes: hisA (GWK16_06930, A0A848EBQ4)
  1-(5-phospho-beta-D-ribosyl)-5-[(5-phospho-beta-D-ribosylamino)methylideneamino]imidazole-4-carboxamide = 5-[(5-phospho-1-deoxy-D-ribulos-1-ylimino)methylamino]-1-(5-phospho-beta-D-ribosyl)imidazole-4-carboxamide [RHEA:15469]
Step 5 of 9: imidazole glycerol-phosphate synthase (EC 4.3.2.10). Genes: hisF (GWK16_06945, A0A848EBX6)
  5-[(5-phospho-1-deoxy-D-ribulos-1-ylimino)methylamino]-1-(5-phospho-beta-D-ribosyl)imidazole-4-carboxamide + L-glutamine = D-erythro-1-(imidazol-4-yl)glycerol 3-phosphate + 5-amino-1-(5-phospho-beta-D-ribosyl)imidazole-4-carboxamide + L-glutamate + H(+) [RHEA:24793]
Step 5 of 9: imidazole glycerol-phosphate synthase (EC 4.3.2.10); glutaminase (EC 3.5.1.2). Genes: hisH (GWK16_07415, A0A848EA86)
  5-[(5-phospho-1-deoxy-D-ribulos-1-ylimino)methylamino]-1-(5-phospho-beta-D-ribosyl)imidazole-4-carboxamide + L-glutamine = D-erythro-1-(imidazol-4-yl)glycerol 3-phosphate + 5-amino-1-(5-phospho-beta-D-ribosyl)imidazole-4-carboxamide + L-glutamate + H(+) [RHEA:24793]
  L-glutamine + H2O = L-glutamate + NH4(+) [RHEA:15889]
Step 6 of 9: imidazoleglycerol-phosphate dehydratase (EC 4.2.1.19). Genes: hisB (GWK16_07425, A0A848E9D4)
  D-erythro-1-(imidazol-4-yl)glycerol 3-phosphate = 3-(imidazol-4-yl)-2-oxopropyl phosphate + H2O [RHEA:11040]
Step 7 of 9: histidinol-phosphate transaminase (EC 2.6.1.9). Genes: hisC (GWK16_06675, A0A848EBK3)
  L-histidinol phosphate + 2-oxoglutarate = 3-(imidazol-4-yl)-2-oxopropyl phosphate + L-glutamate [RHEA:23744]
Step 9 of 9: histidinol dehydrogenase (EC 1.1.1.23). Genes: hisD (GWK16_11275, A0A848ECQ1)
  L-histidinol + 2 NAD(+) + H2O = L-histidine + 2 NADH + 3 H(+) [RHEA:20641]

Not placed at a step:
Other members. Genes: hisZ (GWK16_14960, A0A848EGK8)
